Disease: Spinal Injuries
Species: Mus musculus
Database: Rat Genome Database disease ontology annotations
Description: Injuries involving the vertebral column.
Identifier: DOID:9001077
Synonyms: Spinal Injury
Parent terms: is a Back Injuries
Child terms with annotated genes: Spinal Fractures (9)
Evidence codes: ISO sequence orthology

Genes annotated directly (1):
- Ptger2 (prostaglandin E receptor 2 (subtype EP2)): ISO PMID:22789984

Further genes annotated to more specific terms (9):
Adipoq Bglap Cer1 Esr1 Igfbp3 Lepr Runx2 S100b Vdr
